EMBL GEMs Paracoccus solventivorans DSM 6637: genome-scale metabolic model of Paracoccus solventivorans DSM 6637
Built automatically with CarveMe from the RefSeq genome (Machado et al. 2018, PMID 30192979).

The model has 1521 reactions, 1135 metabolites and 775 genes. Metabolites by compartment: cytosol 835, periplasm 173, extracellular space 127.
The model file names no subsystems; reactions are grouped by the subsystem or pathway that their identifiers have in BiGG, VMH, KEGG or MetaCyc, so a group may be only a fragment of its pathway.

Subsystems (reactions, genes):
- Cofactor and Prosthetic Group Biosynthesis: 140, 110
- Exchange and demand reactions: 129, 0
- Cell Envelope Biosynthesis: 121, 51
- Transport, Inner Membrane: 113, 82
- Glycerophospholipid metabolism: 105, 12
- Alternate Carbon Metabolism: 91, 71
- Nucleotide Salvage Pathway: 66, 35
- Transport, Outer Membrane Porin: 65, 2
- Membrane Lipid Metabolism: 56, 36
- Transport: 47, 56
- Inorganic Ion Transport and Metabolism: 37, 33
- Murein Recycling: 26, 15
- Arginine and proline metabolism: 26, 26
- Oxidative Phosphorylation: 22, 27
- Purine and Pyrimidine Biosynthesis: 20, 20
- Valine, leucine, and isoleucine metabolism: 19, 17
- Tyrosine, Tryptophan, and Phenylalanine Metabolism: 19, 23
- Glycolysis / Gluconeogenesis: 17, 17
- Lysine metabolism: 16, 11
- Transport, Outer Membrane: 16, 5
- Transport, extracellular: 16, 8
- Methionine Metabolism: 16, 13
- Histidine metabolism: 15, 16
- PHAs Metabolism: 14, 1
- Folate Metabolism: 13, 9
- Reactions with no subsystem: 13, 10
- Threonine and Lysine Metabolism: 12, 16
- Pentose phosphate pathway: 12, 12
- Lipopolysaccharide Biosynthesis / Recycling: 11, 9
- Murein Biosynthesis: 11, 9
- Citric Acid Cycle: 10, 9
- Cysteine Metabolism: 10, 17
- Glycine and Serine Metabolism: 10, 9
- Amino acids and related molecules: 10, 7
- Aromatic Compounds Degradation, B Ketoadipate pathway: 8, 9
- Pyruvate metabolism: 8, 9
- 4 hydroxyphenylacetate catabolism: 7, 4
- Alanine and Aspartate Metabolism: 6, 9
- Nitrogen metabolism: 6, 6
- Lipids: 5, 2
- Amino Acid Metabolism: 5, 5
- Valine, leucine and isoleucine degradation: 5, 3
- Carbohydrates and related molecules: 5, 2
- Anaplerotic Reactions: 5, 7
- NAD Metabolism: 5, 3
- Tyrosine metabolism: 4, 2
- Sulfur metabolism: 4, 2
- Aromatic Compound degradation: 4, 2
- Fatty acid activation: 4, 8
- Glutamate metabolism: 4, 7
- Glyoxylate and dicarboxylate metabolism: 4, 6
- Methylglyoxal Metabolism: 4, 3
- Fatty Acid Degradation: 3, 6
- Vitamins and Cofactor Biosynthesis: 3, 3
- Propanoate metabolism: 3, 4
- Butanoate metabolism: 3, 3
- Nucleotide Metabolism: 3, 3
- TCA cycle: 3, 4
- Glycerolipid metabolism: 3, 2
- Other Amino Acid Metabolism: 3, 3
- Energy Metabolism: 3, 1
- Polyprenyl Metabolism: 3, 2
- Putative Transporters: 3, 1
- Glycine, serine, alanine, and threonine metabolism: 3, 3
- Nucleotides: 2, 2
- Glycerolipid Synthesis: 2, 1
- Purine metabolism: 2, 1
- Folate biosynthesis: 2, 2
- Pyrimidine catabolism: 2, 1
- Riboflavin metabolism: 2, 2
- Fructose and mannose metabolism: 2, 2
- Glycine, serine and threonine metabolism: 2, 1
- Galactose metabolism: 2, 0
- Glyoxylate Metabolism: 2, 2
- Glutathione metabolism: 2, 3
- Biomass and maintenance functions: 2, 2
- Pyrimidine metabolism: 2, 2
- Central Metabolism: 2, 5
- Gluconeogenesis: 2, 1
- Nucleotides and nucleic acids: 2, 4
- Benzoate degradation: 1, 1
- Urea cycle and metabolism of amino groups: 1, 1
- Carbohydrate Metabolism: 1, 0
- Thiamine metabolism: 1, 0
- Coenzymes and prosthetic groups: 1, 0
- IMP Biosynthesis: 1, 2
- Stickland Reaction: 1, 1
- Alternate Carbon and Nitrogen source, Amines and Polyamines Metabolism: 1, 0
- Cellulose Metabolism: 1, 1
- Fatty Acid Metabolism: 1, 0
- Methane metabolism: 1, 7
- Glycolysis: 1, 2
- One carbon pool by folate: 1, 0
- Membrane Metabolism: 1, 0
- Terpenoid backbone biosynthesis: 1, 2
- Channel-type facilitator: 1, 5
- Anaplerotic Pathway: 1, 0
- Inositol phosphate metabolism: 1, 0
- 1 2 Propanediol Catabolism: 1, 1
- Inositol Metabolism: 1, 2
- Starch and sucrose metabolism: 1, 0
- Other: 1, 0
- Aromatic Acid Breakdown: 1, 0
- Respiration: 1, 1
- Calvin cycle/Pentose phosphate pathway: 1, 0
- Vitamin B6 metabolism: 1, 1
- Carbon fixation: 1, 2
- Alanine, aspartate and glutamate metabolism: 1, 2
- Oxidoreduction of electron transfer metabolites: 1, 1
- SUCC transport: 1, 1
- FUM transport: 1, 0
- Cofactor and Prosthetic Group Metabolism: 1, 1
- ATP-driven transport: 1, 5
- Tryptophan metabolism: 1, 4
- Aminosugar metabolism: 1, 1
- Transport, ABC system: 1, 5

Biomass reaction Biomass reaction: 0.000215957 10-Formyltetrahydrofolate + 0.497466 L-Alanine + 0.000215957 S-Adenosyl-L-methionine + 0.286451 L-Arginine + 0.233442 L-Asparagine + 0.233442 L-Aspartate + 52.4155 ATP + 0.00504062 Calcium + 0.00504062 Chloride + 0.000557809 Coenzyme A + 9.68419e-05 Co2+ + 0.129292 CTP + 0.000686609 Cu2+ + 0.0886878 L-Cysteine + 0.0253397 DATP + 0.0261638 DCTP + 0.0261638 DGTP + 0.0253397 DTTP + 0.000215957 Flavin adenine dinucleotide oxidized + 0.00650293 Fe2+ + 0.00756142 Fe3+ + 0.254849 L-Glutamine + 0.254849 L-Glutamate + 0.59329 Glycine + 0.208303 GTP + 47.0666 H2O + 0.0917461 L-Histidine + 0.281354 L-Isoleucine + 0.189029 Potassium + 0.436303 L-Leucine + 0.332324 L-Lysine + 0.148832 L-Methionine + 0.00840103 Magnesium + 0.000215957 5,10-Methylenetetrahydrofolate + 0.000669178 Mn2+ + 9.68419e-05 Menaquinol 8 + 0.00177318 Nicotinamide adenine dinucleotide + 0.000432883 Nicotinamide adenine dinucleotide phosphate + 0.179414 L-Phenylalanine + 0.214074 L-Proline + 0.000215957 Pyridoxal 5'-phosphate + 0.000215957 Riboflavin + 0.208977 L-Serine + 0.004201 Sulfate + 0.000215957 5,6,7,8-Tetrahydrofolate + 0.000215957 Thiamine diphosphate + 0.245675 L-Threonine + 0.0550478 L-Tryptophan + 0.133541 L-Tyrosine + 0.0968419 Undecaprenyl-diphospho-N-acetylmuramoyl-(N-acetylglucosamine)-L-ala-D-glu-meso-2,6-diaminopimeloyl-D-ala-D-ala + 0.139553 UTP + 0.409798 L-Valine + 0.000330231 Zinc => 52.2462 ADP + 52.2462 H+ + 52.242 Phosphate + 0.749462 Diphosphate